Organism: Lupinus albus
Source: MapMan bin assignment (PLAZA 5.0)

Genes assigned to this bin (2):
- Lalb_Chr04g0256871
- Lalb_Chr03g0038211

MapMan bin: Solute transport > channels > chloride anion channel (VCCN)
Identifier: 24.3.8
Parent bin: Solute transport > channels
